Tetrahydrofolate interconversion in Variimorphobacter saccharofermentans

Class: One-carbon metabolism. Proteins placed by automatic annotation (unreviewed entries).

Member: glycine hydroxymethyltransferase (EC 2.1.2.1). Genes: glyA (H0486_12950, A0A839K538)
  (6R)-5,10-methylene-5,6,7,8-tetrahydrofolate + glycine + H2O = (6S)-5,6,7,8-tetrahydrofolate + L-serine [RHEA:15481]
Member: methylenetetrahydrofolate reductase (NADH) (EC 1.5.1.54); methylenetetrahydrofolate reductase [NAD(P)H] (EC 1.5.1.20). Genes: metF (H0486_10530, A0A839K0S3), metF (H0486_16165, A0A839K464)
  (6S)-5-methyl-5,6,7,8-tetrahydrofolate + NAD(+) = (6R)-5,10-methylene-5,6,7,8-tetrahydrofolate + NADH + H(+) [RHEA:19821]
Member: formate--tetrahydrofolate ligase (EC 6.3.4.3). Genes: fhs (H0486_08465, A0A839K0E5)
  (6S)-5,6,7,8-tetrahydrofolate + formate + ATP = (6R)-10-formyltetrahydrofolate + ADP + phosphate [RHEA:20221]
Member: methylenetetrahydrofolate dehydrogenase (NADP(+)) (EC 1.5.1.5); methenyltetrahydrofolate cyclohydrolase (EC 3.5.4.9). Genes: folD (H0486_09115, A0A839K0T2)
  (6R)-5,10-methylene-5,6,7,8-tetrahydrofolate + NADP(+) = (6R)-5,10-methenyltetrahydrofolate + NADPH [RHEA:22812]
  (6R)-5,10-methenyltetrahydrofolate + H2O = (6R)-10-formyltetrahydrofolate + H(+) [RHEA:23700]
Other members. Genes: H0486_12815 (A0A839K1X5)
